Organism: Oryza meridionalis

Inferred computationally, by protein orthology, from the curated rice pathway; names of forms and residue numbers follow that pathway's proteins.

Steps:

Step 1: GDP-mannose 4,6-dehydratase
GDP-Man [cytosol] => H2O [cytosol] + GDP-4-dehydro-6-deoxy-D-mannose [cytoplasm]
Catalysed by: GDP-mannose 4,6-dehydratase [Golgi membrane], GDP-mannose 4,6-dehydratase activity (EC 4.2.1.47)
Where:
  GDP-Man = GDP-alpha-D-mannose(2-)
  GDP-4-dehydro-6-deoxy-D-mannose = GDP-4-dehydro-6-deoxy-alpha-D-mannose
  GDP-mannose 4,6-dehydratase = any of OMERI07G04730, OMERI04G21100, OMERI02G33370, OMERI08G01980, OMERI03G11710, OMERI03G09890, OMERI02G01550, OMERI06G06710, OMERI01G11980, OMERI03G11720
Leads on, in another pathway, to: GDP-L-fucose synthase

Members (10): OMERI01G11980, OMERI02G01550, OMERI02G33370, OMERI03G09890, OMERI03G11710, OMERI03G11720, OMERI04G21100, OMERI06G06710, OMERI07G04730, OMERI08G01980

These steps make up the pathway: GDP-D-rhamnose biosynthesis
Plant Reactome R-OME-1119428

Parent pathway: Carbohydrate metabolism